Organism: Marininema mesophilum. Proteins placed by automatic annotation (unreviewed entries).

Sub-pathway: (S)-malate from fumarate
Step 1 of 1: fumarate hydratase (EC 4.2.1.2). Genes: fumC (SAMN05444487_106178, A0A1H2WMH3)
  (S)-malate = fumarate + H2O [RHEA:12460]

Sub-pathway: isocitrate from oxaloacetate
Step 1 of 2: citrate synthase (unknown stereospecificity) (EC 2.3.3.16); citrate (Si)-synthase (EC 2.3.3.1). Genes: SAMN05444487_105180 (A0A1H2VQS7), SAMN05444487_10854 (A0A1H2XU07)
  oxaloacetate + acetyl-CoA + H2O = citrate + CoA + H(+) [RHEA:16845]
Step 2 of 2: aconitate hydratase (EC 4.2.1.3); 2-methylisocitrate dehydratase (EC 4.2.1.99). Genes: SAMN05444487_11648 (A0A1H3BDG7)
  citrate = D-threo-isocitrate [RHEA:10336]
  (2S,3R)-3-hydroxybutane-1,2,3-tricarboxylate = 2-methyl-cis-aconitate + H2O [RHEA:17941]

Sub-pathway: succinate from succinyl-CoA (ligase route)
Step 1 of 1: succinate--CoA ligase (ADP-forming) (EC 6.2.1.5); succinate--CoA ligase (GDP-forming) (EC 6.2.1.4). Genes: sucC (SAMN05444487_10419, A0A1H2U713), sucD (SAMN05444487_10420, A0A1H2U8V9)
  succinate + ATP + CoA = succinyl-CoA + ADP + phosphate [RHEA:17661]
  GTP + succinate + CoA = succinyl-CoA + GDP + phosphate [RHEA:22120]

Pathway: tricarboxylic acid cycle (carbohydrate metabolism) in Marininema mesophilum.
